A KEGG organism pathway
Organism: Paenibacillus thiaminolyticus (Prokaryotes > Bacteria > Bacilli > Paenibacillus)
Genes are placed on KEGG's reference pathway by orthology. The organism may not use every step.
Only part of this genome's gene assignments is listed here.

Reactions
  Phosphoenolpyruvate <=> 3-Phosphonopyruvate (R00661, EC 5.4.2.9). Catalysed by phosphoenolpyruvate phosphomutase: aepX (NDS46_01335).
  3-Phosphonopyruvate => Phosphonoacetaldehyde. 3-Phosphonopyruvate <=> Phosphonoacetaldehyde + CO2 (R04053, EC 4.1.1.82). Catalysed by phosphonopyruvate decarboxylase: aepY (NDS46_01340).
  alpha-D-Ribose 1,2-cyclic phosphate 5-phosphate => D-Ribose 1,5-bisphosphate. alpha-D-Ribose 1,2-cyclic phosphate 5-phosphate + H2O <=> D-Ribose 1,5-bisphosphate (R10205, EC 3.1.4.55). Catalysed by phosphoribosyl 1,2-cyclic phosphate phosphodiesterase: NDS46_24020.
  2-Aminoethylphosphonate => Phosphonoacetaldehyde. 2-Aminoethylphosphonate + Pyruvate <=> Phosphonoacetaldehyde + L-Alanine (R04152, EC 2.6.1.37). Catalysed by 2-aminoethylphosphonate-pyruvate transaminase: NDS46_01345.

This pathway is Phosphonate and phosphinate metabolism - Paenibacillus thiaminolyticus.
KEGG pathway pthi00440
Class: Metabolism > Metabolism of other amino acids

Natural products containing carbon-phosphorous bonds, so-called C-P compounds, are derivatives of phosphonate and phosphinate with substitution of alkyl group for hydrogen of phosphorus-hydrogen bonds. C-P compounds have been found in many organisms, but only protists and bacteria, mostly Actinobacteria, have biosynthetic capacity. A common reaction in the biosynthetic pathway is C-P bond forming reaction from phosphoenolpyruvate (PEP) to phosphonopyruvate (PnPy) catalyzed by PEP phosphomutase. 2-Aminoethylphosphonate (AEP) is the most abundant C-P compound in the natural world. AEP derivatives include phosphonoprotein, phosphonoglycan, and phosphonolipid. Other known C-P compounds are bioactive substances used in medicine (antibiotics) and agriculture (herbicide) such as fosfomycin, FR-33289, rhizocticin, and bialaphos.
